# Histidine metabolism - Mycolicibacterium crocinum
KEGG pathway mcro00340
Organism: Mycolicibacterium crocinum (Prokaryotes > Bacteria > Actinomycetota > Mycolicibacterium)
Genes are placed on KEGG's reference pathway by orthology. The organism may not use every step.
Class: Metabolism > Amino acid metabolism

## Histidine biosynthesis, PRPP => histidine (module M00026, complete in this genome)
1) 5-Phospho-alpha-D-ribose 1-diphosphate <=> 1-(5-Phospho-D-ribosyl)-ATP. 1-(5-Phospho-D-ribosyl)-ATP + Diphosphate <=> ATP + 5-Phospho-alpha-D-ribose 1-diphosphate (R01071, EC 2.4.2.17). Catalysed by ATP phosphoribosyltransferase: hisG (MI149_18495).
2) 1-(5-Phospho-D-ribosyl)-ATP => Phosphoribosyl-AMP. 1-(5-Phospho-D-ribosyl)-ATP + H2O <=> Phosphoribosyl-AMP + Diphosphate (R04035, EC 3.6.1.31). Catalysed by phosphoribosyl-ATP pyrophosphohydrolase: MI149_18500.
3) Phosphoribosyl-AMP => 5-(5-Phospho-D-ribosylaminoformimino)-1-(5-phosphoribosyl)-imidazole-4-carboxamide. Phosphoribosyl-AMP + H2O <=> 5-(5-Phospho-D-ribosylaminoformimino)-1-(5-phosphoribosyl)-imidazole-4-carboxamide (R04037, EC 3.5.4.19). Catalysed by phosphoribosyl-AMP cyclohydrolase: hisI (MI149_14670).
4) 5-(5-Phospho-D-ribosylaminoformimino)-1-(5-phosphoribosyl)-imidazole-4-carboxamide <=> N-(5'-Phospho-D-1'-ribulosylformimino)-5-amino-1-(5''-phospho-D-ribosyl)-4-imidazolecarboxamide (R04640, EC 5.3.1.16). Catalysed by phosphoribosyl isomerase A: priA (MI149_14655).
5) N-(5'-Phospho-D-1'-ribulosylformimino)-5-amino-1-(5''-phospho-D-ribosyl)-4-imidazolecarboxamide => D-erythro-1-(Imidazol-4-yl)glycerol 3-phosphate. N-(5'-Phospho-D-1'-ribulosylformimino)-5-amino-1-(5''-phospho-D-ribosyl)-4-imidazolecarboxamide + L-Glutamine <=> D-erythro-1-(Imidazol-4-yl)glycerol 3-phosphate + 1-(5'-Phosphoribosyl)-5-amino-4-imidazolecarboxamide + L-Glutamate (R04558, EC 4.3.2.10). Catalysed by imidazole glycerol-phosphate synthase subunit HisF: hisF (MI149_14665); imidazole glycerol-phosphate synthase subunit HisH: hisH (MI149_14650).
6) D-erythro-1-(Imidazol-4-yl)glycerol 3-phosphate => 3-(Imidazol-4-yl)-2-oxopropyl phosphate. D-erythro-1-(Imidazol-4-yl)glycerol 3-phosphate <=> 3-(Imidazol-4-yl)-2-oxopropyl phosphate + H2O (R03457, EC 4.2.1.19). Catalysed by imidazoleglycerol-phosphate dehydratase: hisB (MI149_14645).
7) 3-(Imidazol-4-yl)-2-oxopropyl phosphate <=> L-Histidinol phosphate. L-Histidinol phosphate + 2-Oxoglutarate <=> 3-(Imidazol-4-yl)-2-oxopropyl phosphate + L-Glutamate (R03243, EC 2.6.1.9). Catalysed by histidinol-phosphate aminotransferase: MI149_14640, hisC (MI149_27800), MI149_06095.
8) L-Histidinol phosphate => L-Histidinol. L-Histidinol phosphate + H2O <=> L-Histidinol + Orthophosphate (R03013, EC 3.1.3.15). Catalysed by histidinol-phosphatase: hisN (MI149_10530).
9) L-Histidinol => L-Histidinal. L-Histidinol + NAD+ <=> L-Histidinal + NADH + H+ (R03012, EC 1.1.1.23). Catalysed by histidinol dehydrogenase: hisD (MI149_14635).
10) L-Histidinal => L-Histidine. L-Histidinal + H2O + NAD+ <=> L-Histidine + NADH + H+ (R01163, EC 1.1.1.23). Catalysed by histidinol dehydrogenase: hisD.

## Ergothioneine biosynthesis, bacteria, histidine => ergothioneine (module M01062, complete in this genome)
1) L-Glutamate + L-Cysteine => gamma-L-Glutamyl-L-cysteine. ATP + L-Glutamate + L-Cysteine <=> ADP + Orthophosphate + gamma-L-Glutamyl-L-cysteine (R00894, EC 6.3.2.2). Catalysed by glutamate---cysteine ligase: egtA (MI149_27200).
2) New starting compound: L-Histidine => Hercynine. L-Histidine + 3 S-Adenosyl-L-methionine + H+ <=> Hercynine + 3 S-Adenosyl-L-homocysteine (R01169, EC 2.1.1.44). Catalysed by L-histidine Nalpha-methyltransferase: egtD (MI149_27185).
3) gamma-L-Glutamyl-L-cysteine + Hercynine => gamma-L-Glutamyl-S-(hercyn-2-yl)-L-cysteine S-oxide. Hercynine + gamma-L-Glutamyl-L-cysteine + Oxygen <=> gamma-L-Glutamyl-S-(hercyn-2-yl)-L-cysteine S-oxide + H2O (R11013, EC 1.14.99.50). Catalysed by gamma-glutamyl hercynylcysteine S-oxide synthase: egtB (MI149_27195).
4) gamma-L-Glutamyl-S-(hercyn-2-yl)-L-cysteine S-oxide => S-(Hercyn-2-yl)-L-cysteine S-oxide. gamma-L-Glutamyl-S-(hercyn-2-yl)-L-cysteine S-oxide + H2O <=> S-(Hercyn-2-yl)-L-cysteine S-oxide + L-Glutamate (R11021, EC 3.5.1.118). Catalysed by gamma-glutamyl hercynylcysteine S-oxide hydrolase: egtC (MI149_27190).
5) S-(Hercyn-2-yl)-L-cysteine S-oxide => Ergothioneine. S-(Hercyn-2-yl)-L-cysteine S-oxide + Reduced acceptor <=> Ergothioneine + Pyruvate + Ammonia + Acceptor (R11023, EC 4.4.1.36). Catalysed by hercynylcysteine S-oxide lyase: egtE (MI149_27180).

## Further reactions
- Imidazole-4-acetaldehyde => Imidazole-4-acetate. Imidazole-4-acetaldehyde + NAD+ + H2O <=> Imidazole-4-acetate + NADH + H+ (R04065, EC 1.2.1.3). Catalysed by aldehyde dehydrogenase (NAD+): MI149_15460, MI149_16915, MI149_17410, MI149_19345, MI149_21760, MI149_22020, MI149_23730, MI149_25050, MI149_25725, MI149_01480, MI149_02045.
- N-Methylhistamine => Methylimidazole acetaldehyde. N-Methylhistamine + H2O + Oxygen <=> Methylimidazole acetaldehyde + Ammonia + Hydrogen peroxide (R04674, EC 1.4.3.4). Catalysed by monoamine oxidase: MI149_20720, MI149_27525, MI149_09170.

## Compounds on the reference map, across all species
L-Glutamate; 2-Oxoglutarate; L-Aspartate; 5-Phospho-alpha-D-ribose 1-diphosphate; L-Histidine; Carnosine; Histamine; N-Formimino-L-glutamate; Urocanate; L-Histidinol; N-Formyl-L-aspartate; N-Formyl-L-glutamate; L-Histidinol phosphate; N(pi)-Methyl-L-histidine; beta-Alanyl-N(pi)-methyl-L-histidine; 3-(Imidazol-4-yl)-2-oxopropyl phosphate; L-Histidinal; 1-(5-Phospho-D-ribosyl)-ATP; Phosphoribosyl-AMP; Imidazole-4-acetate; Imidazol-5-yl-pyruvate; N-Formimino-L-aspartate; 4-Imidazolone-5-propanoate; 1-(5-Phosphoribosyl)imidazole-4-acetate; D-erythro-1-(Imidazol-4-yl)glycerol 3-phosphate; 1-(5'-Phosphoribosyl)-5-amino-4-imidazolecarboxamide; 5-(5-Phospho-D-ribosylaminoformimino)-1-(5-phosphoribosyl)-imidazole-4-carboxamide; N-(5'-Phospho-D-1'-ribulosylformimino)-5-amino-1-(5''-phospho-D-ribosyl)-4-imidazolecarboxamide; N-Methylhistamine; Imidazole-4-acetaldehyde; (1-Ribosylimidazole)-4-acetate; 4-Imidazolone-5-acetate; 4-(beta-Acetylaminoethyl)imidazole; Hydantoin-5-propionate; Imidazole lactate; Ergothioneine; Thiourocanic acid; 4-Oxoglutaramate; Hercynine; Methylimidazole acetaldehyde; Methylimidazoleacetic acid; N-Carbamyl-L-glutamate; Isoglutamine; Formylisoglutamine; Dihydrourocanate; S-(Hercyn-2-yl)-L-cysteine S-oxide; gamma-L-Glutamyl-S-(hercyn-2-yl)-L-cysteine S-oxide

## Modules complete in this genome
- Histidine biosynthesis, PRPP => histidine (M00026)
- Ergothioneine biosynthesis, bacteria, histidine => ergothioneine (M01062)

## Related pathways
- Pentose phosphate pathway; Purine metabolism; Alanine, aspartate and glutamate metabolism
